A KEGG organism pathway
Organism: Corynebacterium lizhenjunii (Prokaryotes > Bacteria > Actinomycetota > Corynebacterium)
Genes are placed on KEGG's reference pathway by orthology. The organism may not use every step.

[Reaction sequence 1 (genes listed for only part of it)]
1. L-Glutamate => 4-Aminobutanoate. Reaction R00261. No gene is listed for this step.
2. 4-Aminobutanoate <=> Succinate semialdehyde. 4-Aminobutanoate + 2-Oxoglutarate <=> Succinate semialdehyde + L-Glutamate (R01648, EC 2.6.1.19). Catalysed by 4-aminobutyrate aminotransferase / (S)-3-amino-2-methylpropionate transaminase / 5-aminovalerate transaminase: G7Y31_02810, gabT (G7Y31_09525).
3. Succinate semialdehyde => Succinate. Succinate semialdehyde + NAD+ + H2O <=> Succinate + NADH + H+ (R00713, EC 1.2.1.16). Catalysed by succinate-semialdehyde dehydrogenase / glutarate-semialdehyde dehydrogenase: G7Y31_09485, G7Y31_09520. Alternatively: Succinate semialdehyde + NADP+ + H2O <=> Succinate + NADPH + H+ (R00714, EC 1.2.1.16, 1.2.1.79). Catalysed by succinate-semialdehyde dehydrogenase / glutarate-semialdehyde dehydrogenase: G7Y31_09485, G7Y31_09520.

[Further reactions]
* L-Glutamate <=> Ammonia + 2-Oxoglutarate. L-Glutamate + NADP+ + H2O <=> 2-Oxoglutarate + Ammonia + NADPH + H+ (R00248, EC 1.4.1.4). Catalysed by glutamate dehydrogenase (NADP+): gdhA (G7Y31_07710).
* L-Glutamate => L-Glutamine. ATP + L-Glutamate + Ammonia <=> ADP + Orthophosphate + L-Glutamine (R00253, EC 6.3.1.2). Catalysed by glutamine synthetase: glnA (G7Y31_08260), G7Y31_08300, G7Y31_09585.
* L-Glutamine => Ammonia + L-Glutamate. L-Glutamine + H2O <=> L-Glutamate + Ammonia (R00256, EC 3.5.1.2, 6.3.5.5). Catalysed by glutaminase: G7Y31_09805; carbamoyl-phosphate synthase large subunit: carB (G7Y31_06255); carbamoyl-phosphate synthase small subunit: carA (G7Y31_06260); phosphoribosylformylglycinamidine synthase subunit PurQ / glutaminase: purQ (G7Y31_10290).
* L-Glutamine => Carbamoyl phosphate. 2 ATP + L-Glutamine + HCO3- + H2O <=> 2 ADP + Orthophosphate + L-Glutamate + Carbamoyl phosphate (R00575, EC 6.3.5.5). Catalysed by carbamoyl-phosphate synthase large subunit: carB; carbamoyl-phosphate synthase small subunit: carA.
* L-Glutamine => D-Glucosamine 6-phosphate. L-Glutamine + D-Fructose 6-phosphate <=> L-Glutamate + D-Glucosamine 6-phosphate (R00768, EC 2.6.1.16). Catalysed by glutamine---fructose-6-phosphate transaminase (isomerizing): glmS (G7Y31_02530).
* L-Glutamine => 5-Phosphoribosylamine. 5-Phosphoribosylamine + Diphosphate + L-Glutamate <=> L-Glutamine + 5-Phospho-alpha-D-ribose 1-diphosphate + H2O (R01072, EC 2.4.2.14). Catalysed by amidophosphoribosyltransferase: G7Y31_10240.
* (S)-1-Pyrroline-5-carboxylate <=> L-Glutamate. (S)-1-Pyrroline-5-carboxylate + NAD+ + 2 H2O <=> L-Glutamate + NADH + H+ (R00707, EC 1.2.1.88). Catalysed by RHH-type transcriptional regulator, proline utilization regulon repressor / proline dehydrogenase / delta 1-pyrroline-5-carboxylate dehydrogenase: G7Y31_10740.
* (S)-1-Pyrroline-5-carboxylate <=> L-Glutamate. (S)-1-Pyrroline-5-carboxylate + NADP+ + 2 H2O <=> L-Glutamate + NADPH + H+ (R00708, EC 1.2.1.88). Catalysed by RHH-type transcriptional regulator, proline utilization regulon repressor / proline dehydrogenase / delta 1-pyrroline-5-carboxylate dehydrogenase: G7Y31_10740.
* L-Alanine <=> Pyruvate. L-Alanine + 2-Oxoglutarate <=> Pyruvate + L-Glutamate (R00258, EC 2.6.1.2). Catalysed by alanine-synthesizing transaminase: G7Y31_10810.
* Pyruvate => L-Alanine. L-Alanine + NAD+ + H2O <=> Pyruvate + Ammonia + NADH + H+ (R00396, EC 1.4.1.1). Catalysed by alanine dehydrogenase: ald (G7Y31_09680).
* L-Asparagine => L-Aspartate. L-Asparagine + H2O <=> L-Aspartate + Ammonia (R00485, EC 3.5.1.1). Catalysed by L-asparaginase: G7Y31_07940.
* L-Aspartate => Fumarate. L-Aspartate <=> Fumarate + Ammonia (R00490, EC 4.3.1.1). Catalysed by aspartate ammonia-lyase: aspA (G7Y31_05890).
* L-Aspartate <=> L-Asparagine. ATP + L-Aspartate + L-Glutamine + H2O <=> AMP + Diphosphate + L-Asparagine + L-Glutamate (R00578, EC 6.3.5.4). Catalysed by asparagine synthase (glutamine-hydrolysing): asnB (G7Y31_08175).
* L-Aspartate => N6-(1,2-Dicarboxyethyl)-AMP. GTP + IMP + L-Aspartate <=> GDP + Orthophosphate + N6-(1,2-Dicarboxyethyl)-AMP (R01135, EC 6.3.4.4). Catalysed by adenylosuccinate synthase: G7Y31_10625.
* N6-(1,2-Dicarboxyethyl)-AMP => Fumarate. N6-(1,2-Dicarboxyethyl)-AMP <=> Fumarate + AMP (R01083, EC 4.3.2.2). Catalysed by adenylosuccinate lyase: G7Y31_10320.
* L-Aspartate => N-Carbamoyl-L-aspartate. Carbamoyl phosphate + L-Aspartate <=> Orthophosphate + N-Carbamoyl-L-aspartate (R01397, EC 2.1.3.2). Catalysed by aspartate carbamoyltransferase catalytic subunit: G7Y31_06270.
* L-Aspartate => N-(L-Arginino)succinate. ATP + L-Citrulline + L-Aspartate <=> AMP + Diphosphate + N-(L-Arginino)succinate (R01954, EC 6.3.4.5). Catalysed by argininosuccinate synthase: G7Y31_05445.
* N-(L-Arginino)succinate => Fumarate. N-(L-Arginino)succinate <=> Fumarate + L-Arginine (R01086, EC 4.3.2.1). Catalysed by argininosuccinate lyase: argH (G7Y31_05450).

This pathway is Alanine, aspartate and glutamate metabolism - Corynebacterium lizhenjunii.
KEGG pathway cliz00250
Class: Metabolism > Amino acid metabolism
